Organism: Veillonella montpellierensis DNF00314. Proteins placed by automatic annotation (unreviewed entries).

Sub-pathway: spermidine from putrescine
Step 1 of 1: spermidine synthase (EC 2.5.1.16). Genes: speE (HMPREF0872_07200, A0A096AIA5)
  S-adenosyl 3-(methylsulfanyl)propylamine + putrescine = S-methyl-5'-thioadenosine + spermidine + H(+) [RHEA:12721]

Pathway: spermidine biosynthesis (amine and polyamine biosynthesis) in Veillonella montpellierensis DNF00314.
